D-ribose degradation in Bos indicus x Bos taurus

Class: Carbohydrate metabolism. Proteins placed by automatic annotation (unreviewed entries).

Sub-pathway: D-ribose 5-phosphate from beta-D-ribopyranose
Step 2 of 2: ribokinase (EC 2.7.1.15). Genes: RBKS (A0A4W2D242)
  D-ribose + ATP = D-ribose 5-phosphate + ADP + H(+) [RHEA:13697]
